# Atrazine degradation - Acinetobacter shaoyimingii
KEGG pathway asha00791
Organism: Acinetobacter shaoyimingii (Prokaryotes > Bacteria > other Gammaproteobacteria > Acinetobacter)
Genes are placed on KEGG's reference pathway by orthology. The organism may not use every step.
Class: Metabolism > Xenobiotics biodegradation and metabolism

Reactions
- Urea => CO2. Urea + H2O <=> CO2 + 2 Ammonia (R00131, EC 3.5.1.5). Catalysed by urease subunit alpha: ureC (G8E00_02530); urease subunit beta: G8E00_02520; urease subunit gamma: ureA (G8E00_02515).
- Urea => Urea-1-carboxylate. ATP + Urea + HCO3- <=> ADP + Orthophosphate + Urea-1-carboxylate (R00774, EC 6.3.4.6). Catalysed by urea/guanidine carboxylase: uca (G8E00_07755).
- Urea-1-carboxylate => CO2. Urea-1-carboxylate + H2O <=> 2 CO2 + 2 Ammonia (R00005, EC 3.5.1.54). Catalysed by allophanate hydrolase: atzF (G8E00_07770).
- Urea => HCO3-. Urea + 2 H2O <=> HCO3- + 2 Ammonia (R13420, EC 3.5.1.5). Catalysed by urease subunit alpha: ureC; urease subunit beta: G8E00_02520; urease subunit gamma: ureA.
- ATP + Guanidine + HCO3- <=> ADP + Orthophosphate + Carboxyguanidine (R13626, EC 6.3.4.26). Catalysed by urea/guanidine carboxylase: uca.
